Peptidoglycan biosynthesis in Jeotgalibacillus malaysiensis

Class: Cell wall biogenesis. Proteins placed by automatic annotation (unreviewed entries).

Member: D-alanine--D-alanine ligase (EC 6.3.2.4). Genes: ddl (JMA_08150, A0A0B5AN96)
  2 D-alanine + ATP = D-alanyl-D-alanine + ADP + phosphate + H(+) [RHEA:11224]
Member: UDP-N-acetylmuramate dehydrogenase (EC 1.3.1.98). Genes: murB (JMA_00920, A0A0B5AN51)
  UDP-N-acetyl-alpha-D-muramate + NADP(+) = UDP-N-acetyl-3-O-(1-carboxyvinyl)-alpha-D-glucosamine + NADPH + H(+) [RHEA:12248]
Member: glutamate racemase (EC 5.1.1.3). Genes: murI (JMA_23720, A0A0B5AUH8)
  L-glutamate = D-glutamate [RHEA:12813]
Member: UDP-N-acetylmuramoyl-L-alanine--D-glutamate ligase (EC 6.3.2.9). Genes: murD (JMA_15950, A0A0B5AQI2)
  UDP-N-acetyl-alpha-D-muramoyl-L-alanine + D-glutamate + ATP = UDP-N-acetyl-alpha-D-muramoyl-L-alanyl-D-glutamate + ADP + phosphate + H(+) [RHEA:16429]
Member: UDP-N-acetylglucosamine 1-carboxyvinyltransferase (EC 2.5.1.7). Genes: murA (JMA_30430, A0A0B5AQ64), murA (JMA_30020, A0A0B5AWF1)
  phosphoenolpyruvate + UDP-N-acetyl-alpha-D-glucosamine = UDP-N-acetyl-3-O-(1-carboxyvinyl)-alpha-D-glucosamine + phosphate [RHEA:18681]
Member: UDP-N-acetylmuramate--L-alanine ligase (EC 6.3.2.8). Genes: murC (JMA_24970, A0A0B5AV03)
  UDP-N-acetyl-alpha-D-muramate + L-alanine + ATP = UDP-N-acetyl-alpha-D-muramoyl-L-alanine + ADP + phosphate + H(+) [RHEA:23372]
Member: UDP-N-acetylmuramoyl-L-alanyl-D-glutamate--2,6-diaminopimelate ligase (EC 6.3.2.13). Genes: murE (JMA_15930, A0A0B5AKV6)
  UDP-N-acetyl-alpha-D-muramoyl-L-alanyl-D-glutamate + meso-2,6-diaminopimelate + ATP = UDP-N-acetyl-alpha-D-muramoyl-L-alanyl-gamma-D-glutamyl-meso-2,6-diaminopimelate + ADP + phosphate + H(+) [RHEA:23676]
Member: UDP-N-acetylmuramoyl-tripeptide--D-alanyl-D-alanine ligase (EC 6.3.2.10). Genes: murF (JMA_08160, A0A0B5ANL4)
  D-alanyl-D-alanine + UDP-N-acetyl-alpha-D-muramoyl-L-alanyl-gamma-D-glutamyl-meso-2,6-diaminopimelate + ATP = UDP-N-acetyl-alpha-D-muramoyl-L-alanyl-gamma-D-glutamyl-meso-2,6-diaminopimeloyl-D-alanyl-D-alanine + ADP + phosphate + H(+) [RHEA:28374]
Member: phospho-N-acetylmuramoyl-pentapeptide-transferase (EC 2.7.8.13). Genes: mraY (JMA_15940, A0A0B5ALD1)
  UDP-N-acetyl-alpha-D-muramoyl-L-alanyl-gamma-D-glutamyl-meso-2,6-diaminopimeloyl-D-alanyl-D-alanine + di-trans,octa-cis-undecaprenyl phosphate = di-trans,octa-cis-undecaprenyl diphospho-N-acetyl-alpha-D-muramoyl-L-alanyl-D-glutamyl-meso-2,6-diaminopimeloyl-D-alanyl-D-alanine + UMP [RHEA:28386]
Member: undecaprenyldiphospho-muramoylpentapeptide beta-N-acetylglucosaminyltransferase (EC 2.4.1.227). Genes: murG (JMA_18960, A0A0B5ARM9)
  di-trans,octa-cis-undecaprenyl diphospho-N-acetyl-alpha-D-muramoyl-L-alanyl-D-glutamyl-meso-2,6-diaminopimeloyl-D-alanyl-D-alanine + UDP-N-acetyl-alpha-D-glucosamine = di-trans,octa-cis-undecaprenyl diphospho-[N-acetyl-alpha-D-glucosaminyl-(1->4)]-N-acetyl-alpha-D-muramoyl-L-alanyl-D-glutamyl-meso-2,6-diaminopimeloyl-D-alanyl-D-alanine + UDP + H(+) [RHEA:31227]
Other members. Genes: murE (JMA_14530, A0A0B5AKB9), JMA_00200 (A0A0B5AKZ3), murE (JMA_06960, A0A0B5AN95)
